isoleucine degradation I

Organism: Oryza sativa japonica Nipponbare
Source: RiceCyc 3.0 (computationally predicted pathway/genome database)

Identifier: ILEUDEG-PWY
Pathway class: Isoleucine Degradation
Expected taxonomic range: Eukaryota; Archaea; Bacteria
Evidence: computational

Reaction steps:
1. L-isoleucine + α-ketoglutarate => L-glutamate + 2-keto-3-methyl-valerate (EC 2.6.1.42; BRANCHED-CHAINAMINOTRANSFERILEU-RXN)
   enzyme: branched-chain-amino-acid transaminase, encoded by LOC_Os10g40200.1 (LOC_OS10G40200.1), LOC_Os05g48450.1 (LOC_OS05G48450.1), LOC_Os04g47190.1 (LOC_OS04G47190.1), LOC_Os03g01600.1 (LOC_OS03G01600.1), LOC_Os03g24460.1 (LOC_OS03G24460.1), LOC_Os02g17330.1 (LOC_OS02G17330.1)
   enzyme: branched-chain-amino-acid aminotransferase, putative, expressed, encoded by LOC_Os03g12890.1 (LOC_OS03G12890.1)
2. 2-keto-3-methyl-valerate + NAD+ + coenzyme A => S-2-methyl-butyryl-CoA + NADH + CO2 (EC 1.2.1.25; 2KETO-3METHYLVALERATE-RXN)
   no enzyme is linked to this step in the database
3. S-2-methyl-butyryl-CoA + FAD => tiglyl-CoA + FADH2 (EC 1.3.99.12; 2-MEBUCOA-FAD-RXN)
   no enzyme is linked to this step in the database
4. tiglyl-CoA + H2O => 2-methyl-3-hydroxybutyryl-CoA (EC 4.2.1.17; TIGLYLCOA-HYDROXY-RXN)
   enzyme: long-chain-3-hydroxyacyl-CoA dehydrogenase, encoded by LOC_Os02g17390.1 (LOC_OS02G17390.1)
   enzyme: enoyl-CoA hydratase, encoded by LOC_Os05g29880.1 (LOC_OS05G29880.1), LOC_Os05g06300.1 (LOC_OS05G06300.1), LOC_Os02g43720.1 (LOC_OS02G43720.1), LOC_Os02g43710.1 (LOC_OS02G43710.1), LOC_Os01g70090.1 (LOC_OS01G70090.1), LOC_Os01g24680.1 (LOC_OS01G24680.1)
5. NAD+ + 2-methyl-3-hydroxybutyryl-CoA => NADH + 2-methylacetoacetyl-CoA (EC 1.1.1.178; 1.1.1.178-RXN)
   no enzyme is linked to this step in the database
6. 2-methylacetoacetyl-CoA + coenzyme A => propionyl-CoA + acetyl-CoA (EC 2.3.1.9; METHYLACETOACETYLCOATHIOL-RXN)
   no enzyme is linked to this step in the database

Genes (14): LOC_Os10g40200.1, LOC_Os05g48450.1, LOC_Os04g47190.1, LOC_Os03g01600.1, LOC_Os03g12890.1, LOC_Os03g24460.1, LOC_Os02g17330.1, LOC_Os02g17390.1, LOC_Os05g29880.1, LOC_Os05g06300.1, LOC_Os02g43720.1, LOC_Os02g43710.1, LOC_Os01g70090.1, LOC_Os01g24680.1
